Organism: Oryza rufipogon

Inferred computationally, by protein orthology, from the curated rice pathway; names of forms and residue numbers follow that pathway's proteins.

Steps (the source gives no order):

Step 1: Conversion of L-Cys to L-Ala
Inputs: a protein L-cysteine + L-Cys
Outputs: L-Ala + a protein-S-sulfanylcysteine
Location: mitochondrial matrix
Catalysed by: ORUFI09G06940, cysteine desulfurase activity (EC 2.8.1.7)
Where:
  L-Cys = L-cysteine zwitterion
  L-Ala = L-alanine zwitterion

Step 2: protein L-cysteine+ free L-cysteine->protein-S-sulfanylcysteine+L-alanine plastidic
Inputs: a protein L-cysteine + L-Cys
Outputs: a protein-S-sulfanylcysteine + L-Ala
Location: plastid stroma
Catalysed by: ORUFI12G09870, cysteine desulfurase activity (EC 2.8.1.7)

Members (2): ORUFI09G06940, ORUFI12G09870

Name of the pathway: Alanine biosynthesis III
Plant Reactome R-ORU-1119319; GO: alanine biosynthetic process (GO:0006523)

Parent pathway: Amino acid biosynthesis